Lipid A biosynthesis in Bradymonas sediminis FA350

Genome GCF_003258315.1 (Other_Proteobacteria); 1 of 9 orthologous groups present.

- LpxD, UDP-3-O-[3-hydroxymyristoyl] glucosamine N-acyltransferase (COG1044; EC 2.3.1.191): DN745_RS14960 (WP_111336064.1, 194 aa)
Not found in this genome: LpxA (COG1043), LpxC (COG0774), LpxB (COG0763), LpxK (COG1663), KdsA (COG2877), KdsB (COG1212), KdtA (COG1519), LpxP (COG1560)
